superpathway of guanosine nucleotides degradation (plants)

Organism: Ricinus communis
Source: CastorbeanCyc enzyme list, placed on PMN pathways by enzyme name (computationally predicted pathway/genome database)

Identifier: PWY-6595
Pathway class: Guanosine Nucleotide Degradation
Part of: purine nucleotides degradation I (plants)
Sub-pathways: guanosine nucleotides degradation II; guanosine nucleotides degradation I
Linked pathways: urate -> urate conversion to allantoin I
Evidence in the reference record: curator inference

Summary (from the reference record of this pathway):
In most plants, purine nucleotides are completely degraded to CO2 and ammonia via the ureides (S)-(+)-allantoin and allantoate. This degradation proceeds via the intermediates xanthine and urate. The initial step of GMP degradation is the conversion of GMP to guanosine, which can be degraded to xanthine in two ways (via guanine or xanthosine) depending on the order in which a deaminase and a nucleosidase act. Studies in tea leaves and cultured Catharanthus roseus cells showed that guanosine deaminase activity was much higher than that of guanine deaminase. It indicates the degradation pathway of GMP via xanthosine is likely to be the major route in this plant. However, the guanosine deaminase enzymatic activity has not been reported from other sources. Regardless of the exact steps leading to its formation, xanthine is converted to urate by xanthine dehydrogenase [PMID 14726515], and the latter is converted to (S)-(+)-allantoin as described in urate conversion to allantoin I. The plant pathway is very similar to that found in mammals. However, mammals do not have the enzyme guanosine deaminase (EC 3.5.4.15) [PMID 14725335] (see purine nucleotides degradation II (aerobic)).

Reaction steps:
[guanosine nucleotides degradation II]
1. GMP + H2O => guanosine + phosphate (EC 3.1.3.5; RXN-7609)
   no enzyme is linked to this step in the database
2. guanosine + H2O => D-ribofuranose + guanine (EC 3.2.2.1; RXN0-366)
   no enzyme is linked to this step in the database
3. H+ + H2O + guanine => xanthine + ammonium (EC 3.5.4.3; GUANINE-DEAMINASE-RXN)
   enzyme: guanine deaminase, encoded by 30128.T000094
4. xanthine + NAD+ + H2O <=> urate + NADH + H+ (EC 1.17.1.4; RXN0-901)
   enzyme: xanthine:NAD+ oxidoreductase, encoded by 59748.T000002, 30169.T000208, 27683.T000001
[guanosine nucleotides degradation I]
5. H+ + H2O + guanosine => ammonium + xanthosine (EC 3.5.4.15; GUANOSINE-DEAMINASE-RXN)
   no enzyme is linked to this step in the database
   follows step 1
6. xanthosine + H2O => D-ribofuranose + xanthine (EC 3.2.2.1; RXN0-363)
   no enzyme is linked to this step in the database

Genes (4): 30128.T000094, 59748.T000002, 30169.T000208, 27683.T000001
